A KEGG organism pathway
Organism: Papilio machaon (common yellow swallowtail) (Eukaryotes > Animals > Insects > Lepidoptera)
Genes are placed on KEGG's reference pathway by orthology. The organism may not use every step.

Reaction sequence 1:
Step 1: GDP-mannose => GDP-4-dehydro-6-deoxy-D-mannose. GDP-mannose <=> GDP-4-dehydro-6-deoxy-D-mannose + H2O (R00888, EC 4.2.1.47). Catalysed by GDPmannose 4,6-dehydratase: Gmd (106711968).
Step 2: GDP-4-dehydro-6-deoxy-D-mannose => GDP-L-fucose. GDP-L-fucose + NADP+ <=> GDP-4-dehydro-6-deoxy-D-mannose + NADPH + H+ (R05692, EC 1.1.1.271). Catalysed by GDP-L-fucose synthase: Gmer (106711693).

Reaction sequence 2 (genes listed for only part of it):
Step 1: UDP-N-acetyl-alpha-D-glucosamine => N-Acetyl-D-mannosamine. Reaction R00414. No gene is listed for this step.
Step 2: N-Acetyl-D-mannosamine => N-Acetyl-D-mannosamine 6-phosphate. Reaction R02705. No gene is listed for this step.
Step 3: N-Acetyl-D-mannosamine 6-phosphate <=> N-Acetylneuraminate 9-phosphate. N-Acetylneuraminate 9-phosphate + Orthophosphate <=> N-Acetyl-D-mannosamine 6-phosphate + Phosphoenolpyruvate + H2O (R04435, EC 2.5.1.56, 2.5.1.57). Catalysed by sialic acid synthase: 106708951, 106709065.
Step 4: N-Acetylneuraminate 9-phosphate => N-Acetylneuraminate. N-Acetylneuraminate 9-phosphate + H2O <=> N-Acetylneuraminate + Orthophosphate (R01805, EC 3.1.3.29). Catalysed by N-acylneuraminate-9-phosphatase: 106721633.
Step 5: N-Acetylneuraminate <=> CMP-N-acetylneuraminate. CTP + N-Acetylneuraminate <=> Diphosphate + CMP-N-acetylneuraminate (R01117, EC 2.7.7.43). Catalysed by N-acylneuraminate/3-deoxy-D-glycero-D-galacto-nononate cytidylyltransferase: Csas (106718036).
Step 6: CMP-N-acetylneuraminate => CMP-N-glycoloylneuraminate. Reaction R01115. No gene is listed for this step.

Further reactions:
* UDP-glucose => UDP-glucuronate. UDP-glucose + H2O + 2 NAD+ <=> UDP-glucuronate + 2 NADH + 2 H+ (R00286, EC 1.1.1.22). Catalysed by UDPglucose 6-dehydrogenase: sgl (106720894).
* D-Mannose 6-phosphate => 3-Deoxy-D-glycero-D-galacto-non-2-ulopyranosonate 9-phosphate. Phosphoenolpyruvate + D-Mannose 6-phosphate + H2O <=> 3-Deoxy-D-glycero-D-galacto-non-2-ulopyranosonate 9-phosphate + Orthophosphate (R11439, EC 2.5.1.132). Catalysed by sialic acid synthase: 106708951, 106709065.
* 3-Deoxy-D-glycero-D-galacto-non-2-ulopyranosonate => CMP-3-deoxy-D-glycero-D-galacto-non-2-ulopyranosonate. CTP + 3-Deoxy-D-glycero-D-galacto-non-2-ulopyranosonate <=> Diphosphate + CMP-3-deoxy-D-glycero-D-galacto-non-2-ulopyranosonate (R11441, EC 2.7.7.92). Catalysed by N-acylneuraminate/3-deoxy-D-glycero-D-galacto-nononate cytidylyltransferase: Csas.
* D-Mannose 1-phosphate <=> GDP-mannose. GTP + D-Mannose 1-phosphate <=> Diphosphate + GDP-mannose (R00885, EC 2.7.7.13). Catalysed by mannose-1-phosphate guanylyltransferase: Gmppa (106714812), Gmppb (106721766).
* N-Glycoloyl-neuraminate <=> CMP-N-glycoloylneuraminate. CTP + N-Glycoloyl-neuraminate <=> Diphosphate + CMP-N-glycoloylneuraminate (R04215, EC 2.7.7.43). Catalysed by N-acylneuraminate/3-deoxy-D-glycero-D-galacto-nononate cytidylyltransferase: Csas.
* Ferricytochrome b5 => Ferrocytochrome b5. NADH + 2 Ferricytochrome b5 <=> NAD+ + 2 Ferrocytochrome b5 + H+ (R00100, EC 1.6.2.2). Catalysed by cytochrome-b5 reductase: 106712095, 106712137, 106713545, 106714923.
* N-Acetylneuraminate => N-Acetyl-D-mannosamine. N-Acetylneuraminate <=> N-Acetyl-D-mannosamine + Pyruvate (R01811, EC 4.1.3.3). Catalysed by N-acetylneuraminate lyase: 106712071.
* D-Glucose 1-phosphate <=> UDP-glucose. UTP + D-Glucose 1-phosphate <=> Diphosphate + UDP-glucose (R00289, EC 2.7.7.9). Catalysed by UTP--glucose-1-phosphate uridylyltransferase: UGP (106710402).
* N-Acetyl-alpha-D-glucosamine 1-phosphate => UDP-N-acetyl-alpha-D-glucosamine. UTP + N-Acetyl-alpha-D-glucosamine 1-phosphate <=> Diphosphate + UDP-N-acetyl-alpha-D-glucosamine (R00416, EC 2.7.7.23). Catalysed by UDP-N-acetylglucosamine/UDP-N-acetylgalactosamine diphosphorylase: mmy (106709113).

The pathway described above: O-Antigen nucleotide sugar biosynthesis - Papilio machaon (common yellow swallowtail)
KEGG pathway pmac00541
Class: Metabolism > Glycan biosynthesis and metabolism

Modules complete in this genome:
* GDP-L-Fuc biosynthesis, GDP-Man => GDP-L-Fuc (M01016)
